Oxidative phosphorylation - Monopterus albus (swamp eel)
KEGG pathway malb00190
Organism: Monopterus albus (swamp eel) (Eukaryotes > Animals > Fishes > other Teleostei)
Derived from the reference map by orthology, which does not show that the pathway is active here.
Class: Metabolism > Energy metabolism

Reactions:
Succinate + Quinone => Fumarate + Hydroquinone. Quinone + Succinate <=> Hydroquinone + Fumarate (R02164, EC 1.3.5.1). Catalysed by succinate dehydrogenase (ubiquinone) flavoprotein subunit: sdha (109958516); succinate dehydrogenase (ubiquinone) iron-sulfur subunit: sdhb (109964508); succinate dehydrogenase (ubiquinone) cytochrome b560 subunit: sdhc (109974510); succinate dehydrogenase (ubiquinone) membrane anchor subunit: sdhdb (109971048).
Ubiquinone + NADH + H+ => Ubiquinol + NAD+. Ubiquinone + NADH + H+ + 4 H+ <=> Ubiquinol + NAD+ + 4 H+ (R11945, EC 7.1.1.2). Catalysed by NADH-ubiquinone oxidoreductase chain 1: ND1 (803935); NADH-ubiquinone oxidoreductase chain 2: ND2 (803938); NADH-ubiquinone oxidoreductase chain 3: ND3 (803929); NADH-ubiquinone oxidoreductase chain 4: ND4 (803933); NADH-ubiquinone oxidoreductase chain 4L: ND4L (803936); NADH-ubiquinone oxidoreductase chain 5: ND5 (803932); NADH-ubiquinone oxidoreductase chain 6: ND6 (803934); NADH dehydrogenase (ubiquinone) Fe-S protein 1: ndufs1 (109960535); NADH dehydrogenase (ubiquinone) Fe-S protein 2: ndufs2 (109969407); NADH dehydrogenase (ubiquinone) Fe-S protein 3: ndufs3 (109954549); NADH dehydrogenase (ubiquinone) Fe-S protein 7: ndufs7 (109966839); NADH dehydrogenase (ubiquinone) Fe-S protein 8: ndufs8b (109954725); NADH dehydrogenase (ubiquinone) flavoprotein 1: ndufv1 (109973919); NADH dehydrogenase (ubiquinone) flavoprotein 2: ndufv2 (109955291).
Ubiquinone + Succinate <=> Ubiquinol + Fumarate (R13223, EC 1.3.5.1). Catalysed by succinate dehydrogenase (ubiquinone) flavoprotein subunit: sdha; succinate dehydrogenase (ubiquinone) iron-sulfur subunit: sdhb.

Other genes on the map:
uqcrfs1 (109961859): cytochrome b-c1 complex subunit Rieske, mitochondrial [K00411; EC 7.1.1.8]
CYTB (803941): cytochrome b [K00412]
cyc1 (109974777): cytochrome c1, heme protein, mitochondrial isoform X1 [K00413]
uqcrc2b (109969197): cytochrome b-c1 complex subunit 2, mitochondrial-like [K00415]
uqcrc2a (109971545): cytochrome b-c1 complex subunit 2, mitochondrial-like [K00415]
uqcrh (109964054): cytochrome b-c1 complex subunit 6, mitochondrial-like [K00416]
109969336: cytochrome b-c1 complex subunit 6, mitochondrial-like [K00416]
uqcrb (109963884): cytochrome b-c1 complex subunit 7 [K00417]
uqcrq (109971178): cytochrome b-c1 complex subunit 8 [K00418]
uqcr10 (109970824): cytochrome b-c1 complex subunit 9 [K00419]
uqcr11 (109969339): cytochrome b-c1 complex subunit 10-like [K00420]
ppa2 (109961291): inorganic pyrophosphatase 2, mitochondrial [K01507; EC 3.6.1.1]
ppa1b (109961946): inorganic pyrophosphatase [K01507; EC 3.6.1.1]
atp4a (109967366): potassium-transporting ATPase alpha chain 1 isoform X1 [K01542; EC 7.2.2.19]
atp4b (109964254): potassium-transporting ATPase subunit beta [K01543; EC 7.2.2.19]
ATP8 (803930): ATP synthase F0 subunit 8 [K02125]
ATP6 (803931): ATP synthase F0 subunit 6 [K02126]
atp5pb (109971071): F-type H+-transporting ATPase subunit b [K02127]
atp5mc1 (109964784): ATP synthase F(0) complex subunit C2, mitochondrial-like [K02128]
atp5mf (109952668): F-type H+-transporting ATPase subunit f [K02130]
atp5pf (109973233): F-type H+-transporting ATPase subunit 6 [K02131]
atp5f1a (109956661): F-type H+-transporting ATPase subunit alpha [K02132]
atp5f1b (109951471): ATP synthase subunit beta, mitochondrial [K02133; EC 7.1.2.2]
atp5f1d (109966954): F-type H+-transporting ATPase subunit delta [K02134]
atp5f1e (109971436): F-type H+-transporting ATPase subunit epsilon [K02135]
atp5f1c (109967590): F-type H+-transporting ATPase subunit gamma [K02136]
atp5po (109971174): F-type H+-transporting ATPase subunit O [K02137]
atp5pd (109970703): F-type H+-transporting ATPase subunit d [K02138]
atp5mg (109955352): F-type H+-transporting ATPase subunit g [K02140]
atp5mg (109967041): F-type H+-transporting ATPase subunit g [K02140]
atp6v1h (109955433): V-type H+-transporting ATPase subunit H [K02144]
109959440: V-type proton ATPase catalytic subunit A-like [K02145; EC 7.1.2.2]
atp6v1ab (109960156): V-type proton ATPase catalytic subunit A [K02145; EC 7.1.2.2]
atp6v1b2b (109951178): V-type proton ATPase subunit B, brain isoform [K02147]
109963928: V-type H+-transporting ATPase subunit C [K02148]
atp6v1c2 (109964947): V-type H+-transporting ATPase subunit C [K02148]
atp6v1c1a (109966661): V-type H+-transporting ATPase subunit C [K02148]
atp6v1d (109962272): V-type H+-transporting ATPase subunit D [K02149]
109959930: V-type proton ATPase subunit E 1-like isoform X1 [K02150]
atp6v1f (109967738): V-type H+-transporting ATPase subunit F [K02151]
atp6v1g1 (109973108): V-type H+-transporting ATPase subunit G [K02152]
atp6v0e1 (109956788): V-type H+-transporting ATPase subunit e [K02153]
109973887: V-type H+-transporting ATPase subunit e [K02153]
atp6v0a2a (109963498): V-type proton ATPase 116 kDa subunit a-like isoform X1 [K02154]
atp6v0ca (109958927): V-type H+-transporting ATPase 16kDa proteolipid subunit [K02155]
atp6v0cb (109963567): V-type H+-transporting ATPase 16kDa proteolipid subunit [K02155]
COX1 (803937): cytochrome c oxidase subunit I [K02256; EC 7.1.1.9]
cox10 (109967949): protoheme IX farnesyltransferase, mitochondrial [K02257; EC 2.5.1.141]
cox11 (109969652): cytochrome c oxidase assembly protein COX11, mitochondrial [K02258]
cox15 (109961163): cytochrome c oxidase assembly protein COX15 homolog [K02259; EC 1.17.99.9]
cox17 (109951648): cytochrome c oxidase copper chaperone [K02260]
COX2 (803940): cytochrome c oxidase subunit II [K02261]
COX3 (803939): cytochrome c oxidase subunit III [K02262]
cox4i1 (109965540): cytochrome c oxidase subunit 4 isoform 1, mitochondrial [K02263]
cox4i2 (109974136): cytochrome c oxidase subunit 4 isoform 2, mitochondrial-like isoform X1 [K02263]
cox5ab (109969944): cytochrome c oxidase subunit 5A, mitochondrial [K02264]
cox5aa (109974104): cytochrome c oxidase subunit 5A, mitochondrial-like [K02264]
109953136: cytochrome c oxidase subunit 5B, mitochondrial-like [K02265]
109953137: cytochrome c oxidase subunit 5B, mitochondrial-like [K02265]
cox5b2 (109960554): cytochrome c oxidase subunit 5B, mitochondrial-like [K02265]
cox6a1 (109954847): cytochrome c oxidase subunit 6A, mitochondrial isoform X1 [K02266]
cox6a2 (109963118): cytochrome c oxidase subunit 6A, mitochondrial-like [K02266]
cox6b1 (109963550): cytochrome c oxidase subunit 6B1 [K02267]
cox6b2 (109970203): cytochrome c oxidase subunit 6B1 [K02267]
cox6c (109952608): cytochrome c oxidase subunit 6C-1 [K02268]
cox7a2l (109962984): cytochrome c oxidase subunit 7A-related protein, mitochondrial [K02270]
cox7a2b (109971302): cytochrome c oxidase subunit 7A2, mitochondrial [K02270]
109973032: cytochrome c oxidase subunit 7A-related protein, mitochondrial-like [K02270]
cox7a1 (109973272): cytochrome c oxidase subunit 7A2, mitochondrial-like [K02270]
cox7b (109959258): cytochrome c oxidase subunit 7B, mitochondrial-like [K02271]
cox7c (109956985): cytochrome c oxidase subunit 7C, mitochondrial [K02272]
cox8a (109971983): cytochrome c oxidase subunit 8B, mitochondrial-like [K02273]
atp6v0b (109955462): V-type H+-transporting ATPase 21kDa proteolipid subunit [K03661]
atp6ap1a (109965275): V-type H+-transporting ATPase S1 subunit [K03662]
109971001: V-type H+-transporting ATPase S1 subunit [K03662]
ndufs4 (109956483): NADH dehydrogenase (ubiquinone) Fe-S protein 4 [K03937]
ndufs5 (109970745): NADH dehydrogenase (ubiquinone) Fe-S protein 5 [K03938]
ndufs6 (109971713): NADH dehydrogenase (ubiquinone) Fe-S protein 6 [K03939]
ndufv3 (109963761): NADH dehydrogenase (ubiquinone) flavoprotein 3 [K03944]
ndufa1 (109955818): NADH dehydrogenase (ubiquinone) 1 alpha subcomplex subunit 1 [K03945]
ndufa2 (109955162): NADH dehydrogenase (ubiquinone) 1 alpha subcomplex subunit 2 [K03946]
ndufa3 (109970211): NADH dehydrogenase (ubiquinone) 1 alpha subcomplex subunit 3 [K03947]
ndufa6 (109974620): NADH dehydrogenase (ubiquinone) 1 alpha subcomplex subunit 6 [K03950]
ndufa7 (109966881): NADH dehydrogenase (ubiquinone) 1 alpha subcomplex subunit 7 [K03951]
ndufa8 (109963502): NADH dehydrogenase (ubiquinone) 1 alpha subcomplex subunit 8 [K03952]
ndufa9a (109961814): NADH dehydrogenase (ubiquinone) 1 alpha subcomplex subunit 9 [K03953]
ndufa10 (109969898): NADH dehydrogenase (ubiquinone) 1 alpha subcomplex subunit 10 [K03954]
ndufab1b (109958917): NADH dehydrogenase (ubiquinone) 1 alpha/beta subcomplex 1, acyl-carrier protein [K03955]
ndufa11 (109972218): NADH dehydrogenase (ubiquinone) 1 alpha subcomplex subunit 11 [K03956]
ndufb1 (109962344): NADH dehydrogenase (ubiquinone) 1 beta subcomplex subunit 1 [K03957]
ndufb2 (109969691): NADH dehydrogenase (ubiquinone) 1 beta subcomplex subunit 2 [K03958]
ndufb3 (109954248): NADH dehydrogenase (ubiquinone) 1 beta subcomplex subunit 3 [K03959]
ndufb4 (109965513): NADH dehydrogenase (ubiquinone) 1 beta subcomplex subunit 4 [K03960]
ndufb5 (109958206): NADH dehydrogenase (ubiquinone) 1 beta subcomplex subunit 5 [K03961]
ndufb6 (109961395): NADH dehydrogenase (ubiquinone) 1 beta subcomplex subunit 6 [K03962]
ndufb7 (109952410): NADH dehydrogenase (ubiquinone) 1 beta subcomplex subunit 7 [K03963]
ndufb8 (109963012): NADH dehydrogenase (ubiquinone) 1 beta subcomplex subunit 8 [K03964]
ndufb9 (109953262): NADH dehydrogenase (ubiquinone) 1 beta subcomplex subunit 9 [K03965]
ndufb10 (109969509): NADH dehydrogenase (ubiquinone) 1 beta subcomplex subunit 10 [K03966]
ndufc1 (109966435): NADH dehydrogenase (ubiquinone) 1 subunit C1 [K03967]
ndufc2 (109968480): NADH dehydrogenase (ubiquinone) 1 subunit C2 [K03968]
cycsb (109952284): cytochrome c [K08738]
109954440: cytochrome c [K08738]
109958102: cytochrome c [K08738]
ndufb11 (109951040): NADH dehydrogenase (ubiquinone) 1 beta subcomplex subunit 11 [K11351]
ndufa12 (109967824): NADH dehydrogenase (ubiquinone) 1 alpha subcomplex subunit 12 [K11352]
ndufa13 (109969311): NADH dehydrogenase (ubiquinone) 1 alpha subcomplex subunit 13 [K11353]
lhpp (109962976): phospholysine phosphohistidine inorganic pyrophosphate phosphatase isoform X1 [K11725; EC 3.6.1.1, 3.1.3.-]

Modules complete in this genome:
NADH:ubiquinone oxidoreductase, mitochondria (M00142)
NADH dehydrogenase (ubiquinone) Fe-S protein/flavoprotein complex, mitochondria (M00143)
NADH dehydrogenase (ubiquinone) 1 beta subcomplex (M00147)
Succinate dehydrogenase (ubiquinone) (M00148)
Cytochrome bc1 complex respiratory unit (M00151)
Cytochrome c oxidase (M00154)
V-type ATPase, eukaryotes (M00160)
